Organism: Zea mays
Source: MapMan bin assignment (MapMan store resource 537)

Genes assigned to this bin (3):
- LOC100274259 (Metalloendoproteinase 5-MMP)
- LOC103637649 (metalloendoproteinase 1-MMP)
- LOC100285384 (metalloendoproteinase 1)

MapMan bin: Protein homeostasis > proteolysis > metallopeptidase activities > M10-class metalloprotease (Matrixin)
Identifier: 19.4.5.3
Parent bin: Protein homeostasis > proteolysis > metallopeptidase activities
